Organism: Panicum hallii
Source: MapMan bin assignment (PLAZA 5.0)

Assembly and nuclear import (6):
Pahal.9G113500, Pahal.4G290200, Pahal.3G107900, Pahal.1G266100, Pahal.3G105800, Pahal.9G488600

Phosphorylation/dephosphorylation (14):
Pahal.4G255900, Pahal.5G326100, Pahal.5G235200, Pahal.3G294700, Pahal.5G083900, Pahal.1G323400, Pahal.3G164400, Pahal.5G216100, Pahal.3G295400, Pahal.7G015000, Pahal.5G013400, Pahal.7G229600, Pahal.3G429500, Pahal.6G225600

Initiation (39):
Pahal.1G021600, Pahal.1G105400, Pahal.2G022500, Pahal.2G345300, Pahal.3G086500, Pahal.3G088800, Pahal.3G088900, Pahal.3G115800, Pahal.3G154000, Pahal.3G217000, Pahal.3G231000, Pahal.3G293000, Pahal.3G308200, Pahal.3G376700, Pahal.3G483600, Pahal.4G013300, Pahal.4G285400, Pahal.4G311000, Pahal.5G004000, Pahal.5G047100, Pahal.5G140450, Pahal.5G141300, Pahal.5G141700, Pahal.5G141800, Pahal.5G197500,
Pahal.6G035700, Pahal.6G036100, Pahal.6G178700, Pahal.7G214600, Pahal.7G340300, Pahal.8G026800, Pahal.8G026850, Pahal.8G201700, Pahal.9G096100, Pahal.9G287800, Pahal.9G292600, Pahal.9G295800, Pahal.9G530100, Pahal.9G584900

Co-activation (81):
Pahal.7G124200, Pahal.5G329400, Pahal.1G360000, Pahal.9G188900, Pahal.5G342800, Pahal.9G155100, Pahal.1G231100, Pahal.3G086800, Pahal.5G422000, Pahal.4G068600, Pahal.9G201500, Pahal.7G020400, Pahal.9G418300, Pahal.9G242400, Pahal.2G288833, Pahal.2G095300, Pahal.1G070900, Pahal.2G217800, Pahal.3G320800, Pahal.9G434600, Pahal.6G308100, Pahal.2G444400, Pahal.6G025500, Pahal.2G322400, Pahal.5G091900,
Pahal.3G279200, Pahal.2G260400, Pahal.8G269100, Pahal.6G137500, Pahal.3G081500, Pahal.4G321700, Pahal.9G292500, Pahal.5G041200, Pahal.4G066200, Pahal.1G390800, Pahal.5G206000, Pahal.2G203900, Pahal.3G472200, Pahal.2G093500, Pahal.3G320300, Pahal.9G381400, Pahal.9G250400, Pahal.6G287700, Pahal.2G466100, Pahal.4G254300, Pahal.3G484500, Pahal.5G461900, Pahal.9G145900, Pahal.3G404100, Pahal.9G640100,
Pahal.9G077200, Pahal.7G314500, Pahal.2G468700, Pahal.1G331200, Pahal.1G067200, Pahal.3G382300, Pahal.7G322000, Pahal.5G303800, Pahal.2G220700, Pahal.2G365400, Pahal.9G067800, Pahal.7G344200, Pahal.9G366100, Pahal.2G272500, Pahal.4G335100, Pahal.2G348700, Pahal.4G324100, Pahal.9G086500, Pahal.3G081800, Pahal.9G454800, Pahal.7G081400, Pahal.3G476200, Pahal.3G164600, Pahal.2G341000, Pahal.2G490200,
Pahal.5G442200, Pahal.2G282100, Pahal.3G497600, Pahal.3G124000, Pahal.5G082800, Pahal.2G476900

Elongation (21):
Pahal.9G143100, Pahal.9G564000, Pahal.4G072000, Pahal.9G069900, Pahal.7G156800, Pahal.1G415200, Pahal.5G472600, Pahal.6G248400, Pahal.4G102800, Pahal.9G507000, Pahal.8G251700, Pahal.6G039000, Pahal.4G286300, Pahal.1G211100, Pahal.9G036300, Pahal.9G168600, Pahal.2G452400, Pahal.3G451100, Pahal.7G195600, Pahal.3G230500, Pahal.2G007600

Termination (9):
Pahal.1G079300, Pahal.1G439500, Pahal.2G317800, Pahal.2G320400, Pahal.3G136500, Pahal.3G432600, Pahal.4G090700, Pahal.5G491300, Pahal.5G492100

Upstream pausing (2):
Pahal.1G083000, Pahal.4G094800

MapMan bin: RNA biosynthesis > RNA polymerase II-dependent transcription
Identifier: 15.3
Parent bin: RNA biosynthesis
Child terms with annotated genes: RNA biosynthesis > RNA polymerase II-dependent transcription > RNA polymerase-II assembly and nuclear import (6); RNA biosynthesis > RNA polymerase II-dependent transcription > RNA polymerase-II phosphorylation/dephosphorylation (14); RNA biosynthesis > RNA polymerase II-dependent transcription > transcription initiation (39); RNA biosynthesis > RNA polymerase II-dependent transcription > transcription co-activation (81); RNA biosynthesis > RNA polymerase II-dependent transcription > transcription elongation (21); RNA biosynthesis > RNA polymerase II-dependent transcription > transcription termination (9); RNA biosynthesis > RNA polymerase II-dependent transcription > upstream transcription pausing (2)
